Phospholipid biosynthesis in Candidatus Nucleicultrix amoebiphila FS5

Genome GCF_002117145.1 (Alphaproteobacteria); 6 of 8 orthologous groups present.

- PlsC, 1-acyl-sn-glycerol-3-phosphate acyltransferase (COG0204; EC 2.3.1.51): GQ61_RS01140 (WP_085783544.1, 928 aa), GQ61_RS05790 (WP_085784414.1, 239 aa)
  a 1-acyl-sn-glycero-3-phosphate + an acyl-CoA = a 1,2-diacyl-sn-glycero-3-phosphate + CoA
- CdsA, CDP-diglyceride synthetase (COG0575; EC 2.7.7.41): GQ61_RS07510 (WP_085784736.1, 218 aa)
  a 1,2-diacyl-sn-glycero-3-phosphate + CTP + H(+) = a CDP-1,2-diacyl-sn-glycerol + diphosphate
- Cls, Phosphatidylserine/phosphatidylglycerophosphate/cardiolipin synthase (COG1502; EC 2.7.8.8): GQ61_RS01700 (WP_085783638.1, 366 aa), GQ61_RS03035 (WP_085783887.1, 191 aa), GQ61_RS06255 (WP_085784502.1, 340 aa)
  a CDP-1,2-diacyl-sn-glycerol + L-serine = a 1,2-diacyl-sn-glycero-3-phospho-L-serine + CMP + H(+)
- Psd, Phosphatidylserine decarboxylase (COG0688; EC 4.1.1.65): GQ61_RS07435 (WP_085784721.1, 228 aa)
  a 1,2-diacyl-sn-glycero-3-phospho-L-serine + H(+) = a 1,2-diacyl-sn-glycero-3-phosphoethanolamine + CO2
- PgsA, Phosphatidylglycerophosphate synthase (COG0558; EC 2.7.8.5): GQ61_RS02490 (WP_198157380.1, 185 aa), GQ61_RS08140 (WP_085784852.1, 180 aa)
  a CDP-1,2-diacyl-sn-glycerol + sn-glycerol 3-phosphate = a 1,2-diacyl-sn-glycero-3-phospho-(1'-sn-glycero-3'-phosphate) + CMP + H(+)
- PgpB, Membrane-associated phospholipid phosphatase (COG0671; EC 3.1.3.27): GQ61_RS04185 (WP_085784113.1, 275 aa)
  a 1,2-diacyl-sn-glycero-3-phospho-(1'-sn-glycero-3'-phosphate) + H2O = a 1,2-diacyl-sn-glycero-3-phospho-(1'-sn-glycerol) + phosphate
Not found in this genome: PlsB (COG2937), PgpA (COG1267)
